Cell cycle organisation > mitosis and meiosis > metaphase to anaphase transition > Anaphase-Promoting Complex/Cyclosome (APC/C)-dependent ubiquitination > APC/C E3 ubiquitin protein ligase complex > catalytic core subcomplex > component APC10
Miscanthus sinensis, MapMan bin assignment (PLAZA 5.0)

Identifier: 13.3.3.1.1.3.2
Parent bin: Cell cycle organisation > mitosis and meiosis > metaphase to anaphase transition > Anaphase-Promoting Complex/Cyclosome (APC/C)-dependent ubiquitination > APC/C E3 ubiquitin protein ligase complex > catalytic core subcomplex

Genes assigned to this bin (4):
Misin16G218800 Misin17G222700 MisinT571800 Misin05G106800
